One subsystem of Gut microbiome atlas model msp_0750, a genome-scale metabolic model of unclassified Lachnoclostridium (metagenomic species pangenome msp_0750): 12 reactions.
The model file names no subsystems; reactions are grouped by the subsystem or pathway that their identifiers have in BiGG, VMH, KEGG or MetaCyc, so a group may be only a fragment of its pathway.

reaction | equation | compartment | EC | gene rule | PMID
Glycerol:NAD+ oxidoreductase | NADH + H+ + Glycerone -> NAD + Glycerol | cytosol | 1.1.1.6 | - | -
ATP:glycerol 3-phosphotransferase | ATP + Glycerol -> ADP + Glycerol-3-phosphate | cytosol | 2.7.1.30 | - | -
acyl-CoA:sn-glycerol-3-phosphate 1-O-acyltransferase | Glycerol-3-phosphate + Acyl-CoA -> CoA + 1-Acyl-sn-glycerol 3-phosphate | cytosol | 2.3.1.15 | - | -
1-acylglycerol-3-phosphate O-acyltransferase | 1-Acyl-sn-glycerol 3-phosphate + Acyl-CoA -> CoA + 1,2-diacyl-sn-glycerol 3-phosphate | cytosol | 2.3.1.51 | - | -
Glycerol:NAD+ oxidoreductase | NADH + H+ + D-Glyceraldehyde -> NAD + Glycerol | cytosol | 1.1.1.1, 1.1.1.2, 1.1.1.21, 1.1.1.72 | - | -
Glycerol:NADP+ oxidoreductase | NADPH + H+ + D-Glyceraldehyde -> NADP + Glycerol | cytosol | 1.1.1.1, 1.1.1.2, 1.1.1.21, 1.1.1.72 | - | -
D-Glyceraldehyde:NAD+ oxidoreductase | H2O + NAD + D-Glyceraldehyde -> NADH + 2 H+ + Glycerate | cytosol | 1.2.1.3 | - | -
Phosphatidylglycerol:membrane-derived-oligosaccharide-D-glucose | Phosphatidylglycerol + Diglucosyl-diacylglycerol <-> 1,2-Diacyl-sn-glycerol + Glycerophosphoglycoglycerolipid | cytosol | 2.7.8.20 | - | -
ATP:1,2-diacylglycerol 3-phosphotransferase | ATP + 1,2-Diacyl-sn-glycerol -> ADP + 1,2-diacyl-sn-glycerol 3-phosphate | cytosol | 2.7.1.107 | - | -
1,2-Diacyl-sn-glycerol acylhydrolase | H2O + 1,2-Diacyl-sn-glycerol -> Carboxylic acid + H+ + Glyceride | cytosol | 3.1.1.3, 3.1.1.79 | - | -
UDP-sulfoquinovose:diacylglycerol alpha-D-sulfoquinovosyltransferase | UDP-6-sulfoquinovose + 1,2-Diacyl-sn-glycerol <-> UDP + SQDG | cytosol | 2.4.1.- | - | -
Digalactosyl-diacylglycerol galactohydrolase | H2O + DGDG -> Galactose + MGDG | cytosol | 3.2.1.22 | - | -

Subsystem: Glycerolipid metabolism